Pathway: Benzoate degradation - Antiquaquibacter oligotrophicus
KEGG pathway aog00362
Organism: Antiquaquibacter oligotrophicus (Prokaryotes > Bacteria > Actinomycetota > Antiquaquibacter)
Derived from the reference map by orthology, which does not show that the pathway is active here.
Class: Metabolism > Xenobiotics biodegradation and metabolism

Reactions:
* Catechol => 2-Hydroxymuconate semialdehyde. Catechol + Oxygen <=> 2-Hydroxymuconate semialdehyde (R00816, EC 1.13.11.2). Catalysed by catechol 2,3-dioxygenase: LH407_06555.
* 3-Oxoadipyl-CoA => Succinyl-CoA + Acetyl-CoA. Succinyl-CoA + Acetyl-CoA <=> CoA + 3-Oxoadipyl-CoA (R00829, EC 2.3.1.16). Catalysed by acetyl-CoA acyltransferase: LH407_14110.
* 3-Oxopimeloyl-CoA => Glutaryl-CoA. 3-Oxopimeloyl-CoA + CoA <=> Glutaryl-CoA + Acetyl-CoA (R05586, EC 2.3.1.16). Catalysed by acetyl-CoA acyltransferase: LH407_14110.
* Glutaryl-CoA => Crotonoyl-CoA. Glutaryl-CoA + Electron-transferring flavoprotein <=> Crotonoyl-CoA + Reduced electron-transferring flavoprotein + CO2 (R02488, EC 1.3.8.6). Catalysed by glutaryl-CoA dehydrogenase: LH407_10725.
* Crotonoyl-CoA => (S)-3-Hydroxybutanoyl-CoA. (S)-3-Hydroxybutanoyl-CoA <=> Crotonoyl-CoA + H2O (R03026, EC 4.2.1.17). Catalysed by enoyl-CoA hydratase: LH407_11695.
* Acetoacetyl-CoA => Acetyl-CoA. 2 Acetyl-CoA <=> CoA + Acetoacetyl-CoA (R00238, EC 2.3.1.16). Catalysed by acetyl-CoA acyltransferase: LH407_14110.
* 3-Sulfocatechol => 2-Hydroxymuconate. 3-Sulfocatechol + Oxygen + H2O <=> 2-Hydroxymuconate + Sulfite (R07795, EC 1.13.11.2). Catalysed by catechol 2,3-dioxygenase: LH407_06555.
